Organism: Listeria monocytogenes 10403S
Source: 10403s_RastCyc 1.0.2.1
This pathway was predicted computationally in this organism.

Reaction steps:
1. glycerol + ATP => H+ + sn-glycerol-3-phosphate + ADP (EC 2.7.1.30)
   enzyme: Glycerol kinase (EC 2.7.1.30), encoded by LMRG_01432
2. sn-glycerol-3-phosphate [in] + a ubiquinone => dihydroxyacetone phosphate [in] + an ubiquinol (EC 1.1.5.3; location: inner membrane (sensu Gram-negative Bacteria))
   enzyme: Aerobic glycerol-3-phosphate dehydrogenase (EC 1.1.5.3), encoded by LMRG_00743

Genes (2): LMRG_01432, LMRG_00743

The pathway described above is: glycerol degradation I

Identifier: PWY-4261
Pathway class: Fatty Acid and Lipids Degradation; Glycerol Degradation
Part of: glycerol and glycerophosphodiester degradation
Linked pathways: dihydroxyacetone phosphate -> gluconeogenesis I -> Glycolysis
Evidence: computational
